Organism: Usitatibacter palustris. Proteins placed by automatic annotation (unreviewed entries).

Sub-pathway: glycine from L-threonine
Step 1 of 2: L-threonine 3-dehydrogenase (EC 1.1.1.103). Genes: tdh (DSM104440_02232, A0A6M4H9L7)
  L-threonine + NAD(+) = (2S)-2-amino-3-oxobutanoate + NADH + H(+) [RHEA:13161]
Step 2 of 2: glycine C-acetyltransferase (EC 2.3.1.29). Genes: kbl (DSM104440_02231, A0A6M4H7R7)
  glycine + acetyl-CoA = (2S)-2-amino-3-oxobutanoate + CoA [RHEA:20736]

Pathway: L-threonine degradation via oxydo-reductase pathway (amino-acid degradation) in Usitatibacter palustris.
